Fatty acid synthesis in Treponema primitia ZAS 1
Subsystem of EMBL GEMs Treponema primitia ZAS 1, a genome-scale metabolic model of Treponema primitia ZAS 1. It holds 3 reactions and 2 genes.
The model file names no subsystems; reactions are grouped by the subsystem or pathway that their identifiers have in BiGG, VMH, KEGG or MetaCyc, so a group may be only a fragment of its pathway.

reaction | equation | compartment | EC | gene rule | PMID
KAS13: B-ketoacyl synthetase (octadecanoate) | Acetyl-CoA + 23 H+ + 8 Malonyl-CoA + 16 Nicotinamide adenine dinucleotide phosphate - reduced → 8 CO2 + 9 Coenzyme A + 7 H2O + 16 Nicotinamide adenine dinucleotide phosphate + Octadecanoate (n-C18:0) | cytosol | 2.3.1.41 | WP_010253732.1 and WP_038077793.1 | -
KAS17: B-ketoacyl synthetase (n-C18:1) | Acetyl-CoA + 22 H+ + 8 Malonyl-CoA + 15 Nicotinamide adenine dinucleotide phosphate - reduced → 8 CO2 + 9 Coenzyme A + 7 H2O + 15 Nicotinamide adenine dinucleotide phosphate + Octadecenoate (n-C18:1) | cytosol | - | WP_010253732.1 and WP_038077793.1 | -
KAS7: B-ketoacyl synthetase (n-C16:1) | Acetyl-CoA + 19 H+ + 7 Malonyl-CoA + 13 Nicotinamide adenine dinucleotide phosphate - reduced → 7 CO2 + 8 Coenzyme A + 6 H2O + Hexadecenoate (n-C16:1) + 13 Nicotinamide adenine dinucleotide phosphate | cytosol | - | WP_010253732.1 and WP_038077793.1 | -

Genes: WP_010253732.1, WP_038077793.1